Protein homeostasis > protein quality control > ribosome-associated chaperone activities > NAC chaperone heterodimer > subunit beta
Secale cereale, MapMan bin assignment (PLAZA 5.0)

Identifier: 19.1.2.1.2
Parent bin: Protein homeostasis > protein quality control > ribosome-associated chaperone activities > NAC chaperone heterodimer

Genes assigned to this bin (7):
GWHGASIY008127, GWHGASIY000258, GWHGASIY030378, GWHGASIY001872, GWHGASIY043433, GWHGASIY030373, GWHGASIY036877
